Sulfoquinovose metabolism - Rhodococcus sp. 008
KEGG pathway rhod00566
Organism: Rhodococcus sp. 008 (Prokaryotes > Bacteria > Actinomycetota > Rhodococcus)
The steps and any description are KEGG's general ones. This genome's genes are matched to them by orthology.

Reactions:
6-Deoxy-6-sulfo-D-fructose => 6-Deoxy-6-sulfo-D-fructose 1-phosphate. ATP + 6-Deoxy-6-sulfo-D-fructose <=> ADP + 6-Deoxy-6-sulfo-D-fructose 1-phosphate (R10970, EC 2.7.1.184). Catalysed by sulfofructose kinase: AOT96_06500.
(2R)-3-Sulfolactate <=> 3-Sulfopyruvate. (2R)-3-Sulfolactate + NAD+ <=> 3-Sulfopyruvate + NADH + H+ (R07136, EC 1.1.1.37). Catalysed by malate dehydrogenase: AOT96_24840.
